# Cobalamin transport and metabolism - Streptomyces roseirectus
KEGG pathway sroi04980
Organism: Streptomyces roseirectus (Prokaryotes > Bacteria > Actinomycetota > Streptomyces)
Genes are placed on KEGG's reference pathway by orthology. The organism may not use every step.
Class: Organismal Systems > Digestive system

[Interactions and regulation (reference wiring, genes placed by orthology)]
- IAG44_12360 [MMAB] activates Cob(II)alamin by binding.
- Cobamide coenzyme activates scpA/IAG44_42680 [MUT].
- Cobamide coenzyme binds meaB.
- meaB binds scpA/IAG44_42680 [MUT].

[Genes]
- IAG44_12360: cob(I)yrinic acid a,c-diamide adenosyltransferase [K00798; EC 2.5.1.17]
- meaB (IAG44_42690): methylmalonyl Co-A mutase-associated GTPase MeaB [K07588; EC 3.6.5.-]
- meaB (IAG44_12180): methylmalonyl Co-A mutase-associated GTPase MeaB [K07588; EC 3.6.5.-]
- IAG44_42680: methylmalonyl-CoA mutase small subunit [K01847; EC 5.4.99.2]
- scpA (IAG44_42685): methylmalonyl-CoA mutase [K01847; EC 5.4.99.2]
- metH (IAG44_32225): methionine synthase [K00548; EC 2.1.1.13]
